proanthocyanidins biosynthesis from flavanols

Organism: Kalanchoe laxiflora
Source: KlaxifloraCyc enzyme list, placed on PMN pathways by enzyme name (computationally predicted pathway/genome database)

Reactions in order:
1. a (2R,3S,4S)-leucoanthocyanidin + 2-oxoglutarate + dioxygen => a (4S)- 2,3-dehydroflavan-3,4-diol + succinate + CO2 + H2O (EC 1.14.20.4; RXN-18348)
   enzyme: anthocyanidin synthase, encoded by Kalax.0366s0036, Kalax.1469s0004, Kalax.0769s0013, Kalax.0021s0026
2. a (4S)- 2,3-dehydroflavan-3,4-diol + H+ => an anthocyanidin with a 3-hydroxy group + H2O (RXN-18349; spontaneous)
3. an anthocyanidin with a 3-hydroxy group + 2 NAD(P)H + H+ => a (2R,3R)-flavan-3-ol + 2 NAD(P)+ (EC 1.3.1.77; RXN-10693)
   enzyme: anthocyanidin reductase, encoded by Kalax.0515s0013, Kalax.0795s0007
4. a (2R,3R)-flavan-3-ol + UDP-α-D-glucose => a (2R,3R)-flavan-3-ol-3'-O-glucoside + UDP + H+ (EC 2.4.1; RXN-17698)
   no enzyme is linked to this step in the database
5. a (2R,3S,4S)-leucoanthocyanidin + NADPH + H+ => a (2R,3S)-flavan-3-ol + NADP+ + H2O (EC 1.17.1.3; RXN-10692)
   enzyme: leucoanthocyanidin reductase, encoded by Kalax.0018s0139, Kalax.1227s0001, Kalax.0509s0027, Kalax.0524s0001, Kalax.0069s0006
6. a (2R,3S)-flavan-3-ol + UDP-α-D-glucose => a (2R,3S)-flavan-3-ol-3'-O-glucoside + UDP + H+ (EC 2.4.1; RXN-17699)
   no enzyme is linked to this step in the database
7. a (2R,3R)-flavan-3-ol-3'-O-glucoside + a (2R,3S)-flavan-3-ol-3'-O-glucoside + dioxygen => a proanthocyanidin + 2 H2O + 2 β-D-glucopyranose (RXN-10691)
   no enzyme is linked to this step in the database
   follows step 4

Genes (11): Kalax.0366s0036, Kalax.1469s0004, Kalax.0769s0013, Kalax.0021s0026, Kalax.0515s0013, Kalax.0795s0007, Kalax.0018s0139, Kalax.1227s0001, Kalax.0509s0027, Kalax.0524s0001, Kalax.0069s0006

Identifier: PWY-641
Pathway class: Proanthocyanidin Biosynthesis
Linked pathways: an anthocyanidin -> anthocyanin biosynthesis; (2R,3S,4S)-leucocyanidin -> leucopelargonidin and leucocyanidin biosynthesis; (2R,3S,4S)-leucopelargonidin -> leucopelargonidin and leucocyanidin biosynthesis
Evidence in the reference record: experimental
References: PMID 12376625, 12368498, 11549766, 11283341

Summary (from the reference record of this pathway):
Proanthocyanin biosynthesis occurs in Arabidopsis mainly in the seed coat. Proanthocyanidin is a condensed tannin, or polymeric flavonol.
